# Chromatin organisation > organelle machinery > plastid nucleoid-associated activities > regulatory protein (TCP34)

Organism: Chara braunii
Source: MapMan bin assignment (PLAZA 5.0)

Genes assigned to this bin (1):
- CBR_g8379

Identifier: 12.6.2.2
Parent bin: Chromatin organisation > organelle machinery > plastid nucleoid-associated activities
